# Coenzyme metabolism > thiamine pyrophosphate biosynthesis > hydroxymethylpyrimidine diphosphate biosynthesis

Organism: Triticum aestivum
Source: MapMan bin assignment (PLAZA 5.0)

Coenzyme metabolism > thiamine pyrophosphate biosynthesis > hydroxymethylpyrimidine diphosphate biosynthesis > hydroxymethylpyrimidine phosphate synthase (ThiC) (3):
- LOC123090650 (phosphomethylpyrimidine synthase, chloroplastic)
- LOC123095671 (phosphomethylpyrimidine synthase, chloroplastic)
- LOC123087299 (phosphomethylpyrimidine synthase, chloroplastic)

Coenzyme metabolism > thiamine pyrophosphate biosynthesis > hydroxymethylpyrimidine diphosphate biosynthesis > bifunctional hydroxymethylpyrimidine kinase and thiamine-phosphate diphosphorylase (Th1) (3):
LOC123144049 LOC123136540 LOC123132472

Coenzyme metabolism > thiamine pyrophosphate biosynthesis > hydroxymethylpyrimidine diphosphate biosynthesis > thiamine monophosphate phosphatase (Th2) (3):
- LOC123154426 (bifunctional TH2 protein, mitochondrial)
- LOC123156492 (bifunctional TH2 protein, mitochondrial)
- LOC123164774 (bifunctional TH2 protein, mitochondrial)

Identifier: 7.2.1
Parent bin: Coenzyme metabolism > thiamine pyrophosphate biosynthesis
Child terms with annotated genes: Coenzyme metabolism > thiamine pyrophosphate biosynthesis > hydroxymethylpyrimidine diphosphate biosynthesis > hydroxymethylpyrimidine phosphate synthase (ThiC) (3); Coenzyme metabolism > thiamine pyrophosphate biosynthesis > hydroxymethylpyrimidine diphosphate biosynthesis > bifunctional hydroxymethylpyrimidine kinase and thiamine-phosphate diphosphorylase (Th1) (3); Coenzyme metabolism > thiamine pyrophosphate biosynthesis > hydroxymethylpyrimidine diphosphate biosynthesis > thiamine monophosphate phosphatase (Th2) (3)
